Vesicle trafficking > retrograde trafficking > Retromer-mediated protein recycling > Retromer complex > component VPS26c
Spirodela polyrhiza, MapMan bin assignment (MapMan store resource 545)

Identifier: 22.2.4.1.4
Parent bin: Vesicle trafficking > retrograde trafficking > Retromer-mediated protein recycling > Retromer complex

Genes assigned to this bin (1):
- spipo19g0031900
